Thiamine biosynthesis in Thermoplasma acidophilum DSM 1728

Genome GCF_000195915.1 (Thermoplasmatota); 6 of 11 orthologous groups present.

- ThiD, Hydroxymethylpyrimidine/phosphomethylpyrimidine kinase (COG0351; EC 2.7.1.49;EC 2.7.4.7): TA_RS06615 (WP_010901689.1, 263 aa)
  4-amino-5-hydroxymethyl-2-methylpyrimidine + ATP = 4-amino-2-methyl-5-(phosphooxymethyl)pyrimidine + ADP + H(+); 4-amino-2-methyl-5-(phosphooxymethyl)pyrimidine + ATP = 4-amino-2-methyl-5-(diphosphooxymethyl)pyrimidine + ADP
- ThiS, Sulfur carrier protein ThiS (COG2104): TA_RS07470 (WP_241761838.1, 64 aa)
- ThiE, Thiamine monophosphate synthase (COG0352; EC 2.5.1.3): TA_RS06595 (WP_010901685.1, 213 aa)
  (1) 2-[(2R,5Z)-2-carboxy-4-methylthiazol-5(2H)-ylidene]ethyl phosphate + 4-amino-2-methyl-5-(diphosphooxymethyl)pyrimidine + 2 H(+) = thiamine phosphate + CO2 + diphosphate. (2) 2-(2-carboxy-4-methylthiazol-5-yl)ethyl phosphate + 4-amino-2-methyl-5-(diphosphooxymethyl)pyrimidine + 2 H(+) = thiamine phosphate + CO2 + diphosphate. (3) 4-methyl-5-(2-phosphooxyethyl)-thiazole + 4-amino-2-methyl-5-(diphosphooxymethyl)pyrimidine + H(+) = thiamine phosphate + diphosphate
- ThiI, Adenylyl- and sulfurtransferase ThiI (COG0301; EC 2.8.1.4): TA_RS02630 (WP_010900931.1, 481 aa)
  [ThiI sulfur-carrier protein]-S-sulfanyl-L-cysteine + a uridine in tRNA + 2 reduced [2Fe-2S]-[ferredoxin] + ATP + H(+) = [ThiI sulfur-carrier protein]-L-cysteine + a 4-thiouridine in tRNA + 2 oxidized [2Fe-2S]-[ferredoxin] + AMP + diphosphate
- ThiH, 2-iminoacetate synthase ThiH (COG1060; EC 4.1.99.19): TA_RS01085 (WP_010900642.1, 365 aa), TA_RS01095 (WP_010900644.1, 365 aa)
  L-tyrosine + S-adenosyl-L-methionine + NADPH = 2-iminoacetate + 4-methylphenol + 5'-deoxyadenosine + L-methionine + NADP(+)
- ThiL, Thiamine monophosphate kinase (COG0611; EC 2.7.4.16): TA_RS02720 (WP_048161624.1, 324 aa)
  thiamine phosphate + ATP = thiamine diphosphate + ADP
Not found in this genome: ThiC (COG0422), ThiG (COG2022), ThiM (COG2145), ThiN (COG1564), ThiR (COG1992)
